Pathway: Glycolysis / Gluconeogenesis - Aerosticca soli
KEGG pathway rbd00010
Organism: Aerosticca soli (Prokaryotes > Bacteria > other Gammaproteobacteria > Aerosticca)
Derived from the reference map by orthology, which does not show that the pathway is active here.
Class: Metabolism > Carbohydrate metabolism

Glycolysis is the process of converting glucose into pyruvate and generating small amounts of ATP (energy) and NADH (reducing power). It is a central pathway that produces important precursor metabolites: six-carbon compounds of glucose-6P and fructose-6P and three-carbon compounds of glycerone-P, glyceraldehyde-3P, glycerate-3P, phosphoenolpyruvate, and pyruvate. Acetyl-CoA, another important precursor metabolite, is produced by oxidative decarboxylation of pyruvate. When the enzyme genes of this pathway are examined in completely sequenced genomes, the reaction steps of three-carbon compounds from glycerone-P to pyruvate form a conserved core module, which is found in almost all organisms and which sometimes contains operon structures in bacterial genomes. Gluconeogenesis is a synthesis pathway of glucose from noncarbohydrate precursors. It is essentially a reversal of glycolysis with minor variations of alternative paths.

[Glycolysis (Embden-Meyerhof pathway), glucose => pyruvate (module M00001, complete in this genome)]
(1) alpha-D-Glucose => alpha-D-Glucose 6-phosphate. ATP + alpha-D-Glucose <=> ADP + alpha-D-Glucose 6-phosphate (R01786, EC 2.7.1.2). Catalysed by glucokinase: ALSL_0361.
(2) alpha-D-Glucose 6-phosphate <=> D-Fructose 6-phosphate (R13199, EC 5.3.1.9). Catalysed by glucose-6-phosphate isomerase: ALSL_0189.
(3) D-Fructose 6-phosphate => D-Fructose 1,6-bisphosphate. ATP + D-Fructose 6-phosphate <=> ADP + D-Fructose 1,6-bisphosphate (R00756, EC 2.7.1.11). Catalysed by ATP-dependent phosphofructokinase / diphosphate-dependent phosphofructokinase: ALSL_2103.
(4) D-Fructose 1,6-bisphosphate <=> Glycerone phosphate + D-Glyceraldehyde 3-phosphate (R01068, EC 4.1.2.13). Catalysed by fructose-bisphosphate aldolase, class I: ALSL_2394.
(5) Glycerone phosphate <=> D-Glyceraldehyde 3-phosphate. D-Glyceraldehyde 3-phosphate <=> Glycerone phosphate (R01015, EC 5.3.1.1). Catalysed by triosephosphate isomerase (TIM): ALSL_1946.
(6) D-Glyceraldehyde 3-phosphate <=> 3-Phospho-D-glyceroyl phosphate. D-Glyceraldehyde 3-phosphate + Orthophosphate + NAD+ <=> 3-Phospho-D-glyceroyl phosphate + NADH + H+ (R01061, EC 1.2.1.12). Catalysed by glyceraldehyde 3-phosphate dehydrogenase (phosphorylating): ALSL_2126.
(7) 3-Phospho-D-glyceroyl phosphate <=> 3-Phospho-D-glycerate. ATP + 3-Phospho-D-glycerate <=> ADP + 3-Phospho-D-glyceroyl phosphate (R01512, EC 2.7.2.3). Catalysed by phosphoglycerate kinase: ALSL_2390.
(8) 3-Phospho-D-glycerate <=> 2-Phospho-D-glycerate. 2-Phospho-D-glycerate <=> 3-Phospho-D-glycerate (R01518, EC 5.4.2.11). Catalysed by 2,3-bisphosphoglycerate-dependent phosphoglycerate mutase: ALSL_2364.
(9) 2-Phospho-D-glycerate <=> Phosphoenolpyruvate. 2-Phospho-D-glycerate <=> Phosphoenolpyruvate + H2O (R00658, EC 4.2.1.11). Catalysed by enolase 1/2/3: ALSL_1874.
(10) Phosphoenolpyruvate => Pyruvate. ATP + Pyruvate <=> ADP + Phosphoenolpyruvate (R00200, EC 2.7.1.40). Catalysed by pyruvate kinase: ALSL_0426.

[Pyruvate oxidation, pyruvate => acetyl-CoA (module M00307, complete in this genome)]
(1) Pyruvate + Thiamin diphosphate => 2-(alpha-Hydroxyethyl)thiamine diphosphate. Pyruvate + Thiamin diphosphate <=> 2-(alpha-Hydroxyethyl)thiamine diphosphate + CO2 (R00014, EC 1.2.4.1). Catalysed by pyruvate dehydrogenase E1 component: ALSL_2124.
(2) 2-(alpha-Hydroxyethyl)thiamine diphosphate + Enzyme N6-(lipoyl)lysine <=> [Dihydrolipoyllysine-residue acetyltransferase] S-acetyldihydrolipoyllysine + Thiamin diphosphate (R03270, EC 1.2.4.1). Catalysed by pyruvate dehydrogenase E1 component: ALSL_2124.
(3) [Dihydrolipoyllysine-residue acetyltransferase] S-acetyldihydrolipoyllysine <=> Acetyl-CoA + Enzyme N6-(dihydrolipoyl)lysine. Acetyl-CoA + Enzyme N6-(dihydrolipoyl)lysine <=> CoA + [Dihydrolipoyllysine-residue acetyltransferase] S-acetyldihydrolipoyllysine (R02569, EC 2.3.1.12). Catalysed by pyruvate dehydrogenase E2 component (dihydrolipoyllysine-residue acetyltransferase): ALSL_0844.
Alternative to steps 1-3: Pyruvate => Acetyl-CoA. Pyruvate + CoA + NAD+ <=> Acetyl-CoA + CO2 + NADH + H+ (R00209, EC 1.2.1.104). Catalysed by pyruvate dehydrogenase E1 component: ALSL_2124; dihydrolipoyl dehydrogenase: ALSL_0846, ALSL_0626; pyruvate dehydrogenase E2 component (dihydrolipoyllysine-residue acetyltransferase): ALSL_0844.
(4) Enzyme N6-(dihydrolipoyl)lysine <=> Enzyme N6-(lipoyl)lysine. Enzyme N6-(dihydrolipoyl)lysine + NAD+ <=> Enzyme N6-(lipoyl)lysine + NADH + H+ (R07618, EC 1.8.1.4). Catalysed by dihydrolipoyl dehydrogenase: ALSL_0846, ALSL_0626.

[Further reactions]
alpha-D-Glucose <=> beta-D-Glucose (R01602, EC 5.1.3.3). Catalysed by aldose 1-epimerase: ALSL_2700.
beta-D-Glucose => beta-D-Glucose 6-phosphate. ATP + beta-D-Glucose <=> ADP + beta-D-Glucose 6-phosphate (R01600, EC 2.7.1.2). Catalysed by glucokinase: ALSL_0361.
alpha-D-Glucose 6-phosphate <=> beta-D-Glucose 6-phosphate (R02739, EC 5.3.1.9). Catalysed by glucose-6-phosphate isomerase: ALSL_0189.
alpha-D-Glucose 6-phosphate <=> beta-D-Fructose 6-phosphate (R02740, EC 5.3.1.9). Catalysed by glucose-6-phosphate isomerase: ALSL_0189.
D-Fructose 6-phosphate <=> D-Fructose 1,6-bisphosphate. Diphosphate + D-Fructose 6-phosphate <=> Orthophosphate + D-Fructose 1,6-bisphosphate (R00764, EC 2.7.1.90). Catalysed by ATP-dependent phosphofructokinase / diphosphate-dependent phosphofructokinase: ALSL_2103.
Pyruvate <=> Phosphoenolpyruvate. ATP + Pyruvate + H2O <=> AMP + Phosphoenolpyruvate + Orthophosphate (R00199, EC 2.7.9.2). Catalysed by pyruvate, water dikinase: ALSL_1965.
Acetate => Acetyl-CoA. ATP + Acetate + CoA <=> AMP + Diphosphate + Acetyl-CoA (R00235, EC 6.2.1.1). Catalysed by acetyl-CoA synthetase: ALSL_0014, ALSL_1206.
Acetaldehyde <=> Acetate. Acetaldehyde + NADP+ + H2O <=> Acetate + NADPH + H+ (R00711, EC 1.2.1.-). Catalysed by aldehyde dehydrogenase: ALSL_0370, ALSL_0300.
Ethanol <=> Acetaldehyde. Ethanol + NADP+ <=> Acetaldehyde + NADPH + H+ (R00746, EC 1.1.1.2). Catalysed by alcohol dehydrogenase (NADP+): ALSL_1951.
Ethanol <=> Acetaldehyde. Ethanol + NAD+ <=> Acetaldehyde + NADH + H+ (R00754, EC 1.1.1.1). Catalysed by S-(hydroxymethyl)glutathione dehydrogenase / alcohol dehydrogenase: ALSL_1047; alcohol dehydrogenase, propanol-preferring: ALSL_1348.
D-Glucose 1-phosphate <=> alpha-D-Glucose 6-phosphate (R00959, EC 5.4.2.2). Catalysed by phosphomannomutase / phosphoglucomutase: ALSL_0070.
Ethanol <=> Acetaldehyde. Ethanol + 2 Ferricytochrome c <=> 2 Ferrocytochrome c + Acetaldehyde + 2 H+ (R05198, EC 1.1.2.8). Catalysed by alcohol dehydrogenase (cytochrome c): ALSL_0372.

[Compounds on the reference map, across all species]
Pyruvate; Acetyl-CoA; D-Glucose; Acetate; Oxaloacetate; Thiamin diphosphate; Phosphoenolpyruvate; Acetaldehyde; D-Fructose 6-phosphate; D-Glucose 1-phosphate; Glycerone phosphate; D-Glyceraldehyde 3-phosphate; (S)-Lactate; 3-Phospho-D-glycerate; beta-D-Glucose; 3-Phospho-D-glyceroyl phosphate; alpha-D-Glucose; D-Fructose 1,6-bisphosphate; Ethanol; 2-Phospho-D-glycerate; alpha-D-Glucose 6-phosphate; 2,3-Bisphospho-D-glycerate; beta-D-Glucose 6-phosphate; Salicin; 2-(alpha-Hydroxyethyl)thiamine diphosphate; Arbutin; Arbutin 6-phosphate; Salicin 6-phosphate; Enzyme N6-(lipoyl)lysine; Enzyme N6-(dihydrolipoyl)lysine; [Dihydrolipoyllysine-residue acetyltransferase] S-acetyldihydrolipoyllysine

[Modules complete in this genome]
Glycolysis, core module involving three-carbon compounds (M00002)
Glycolysis (Embden-Meyerhof pathway), glucose => pyruvate (M00001)
Pyruvate oxidation, pyruvate => acetyl-CoA (M00307)

[Related pathways]
Citrate cycle (TCA cycle); Pentose phosphate pathway; Starch and sucrose metabolism; Pyruvate metabolism; Propanoate metabolism; Carbon fixation by Calvin cycle
